Organism: Eucalyptus grandis
Source: MapMan bin assignment (PLAZA 5.0)

Assembly and nuclear import (6):
LOC104428246 Eucgr.F02248 LOC104449257 LOC104431245 LOC104425362 LOC104456459

Phosphorylation/dephosphorylation (11):
Eucgr.C02587, Eucgr.H04641, Eucgr.K02986, LOC104418270, LOC104421182, LOC104421427, LOC104426379, LOC104426380, LOC104444614, LOC104444803, LOC104445305

Initiation (31):
- Eucgr.B01941
- Eucgr.E03323
- Eucgr.J02343
- Eucgr.L01546
- Eucgr.L03418
- LOC104418814 (transcription initiation factor IIB-2)
- LOC104421251 (protein Dr1 homolog)
- LOC104421424 (transcription initiation factor IIE subunit alpha)
- LOC104421439 (dr1-associated corepressor)
- LOC104421682 (general transcription factor IIH subunit 2)
- LOC104422047 (general transcription and DNA repair factor IIH subunit TFB1-1)
- LOC104422048 (myb-like protein L)
- LOC104422474 (transcription initiation factor IIA large subunit)
- LOC104425813 (cyclin-dependent kinase D-3)
- LOC104426669 (general transcription and DNA repair factor IIH helicase subunit XPD)
- LOC104429702 (uncharacterized LOC104429702)
- LOC104432304 (cyclin-H1-1)
- LOC104436825 (uncharacterized LOC104436825)
- LOC104441192 (snRNA-activating protein complex subunit)
- LOC104441303 (TATA-binding protein-associated factor BTAF1)
- LOC104441779 (general transcription factor IIE subunit 2)
- LOC104443736 (general transcription and DNA repair factor IIH subunit TFB5)
- LOC104443830 (general transcription and DNA repair factor IIH helicase subunit XPB1)
- LOC104444836 (transcription initiation factor IIB-2)
- LOC104445290 (general transcription and DNA repair factor IIH subunit TFB2)
- LOC104445649 (transcription initiation factor IIF subunit alpha)
- LOC104448037 (transcription initiation factor IIA subunit 2)
- LOC104448976 (transcription initiation factor IIF subunit beta)
- LOC104453007 (general transcription and DNA repair factor IIH subunit TFB4)
- LOC104454199 (general transcription factor IIF subunit 2)
- LOC104454511 (dr1-associated corepressor)

Co-activation (88):
LOC104450011, LOC104427447, LOC104442640, Eucgr.B02949, LOC104441266, LOC104438380, Eucgr.J00489, LOC104419141, LOC104419662, Eucgr.J01267, LOC104433236, LOC104441249, LOC104449278, LOC104450661, LOC104446336, LOC104435261, LOC104432627, Eucgr.L03466, LOC104450061, LOC104425903, LOC104423174, LOC104422654, LOC104433433, LOC104448704, LOC104422286,
Eucgr.F00079, LOC104426099, Eucgr.C00331, LOC104436449, LOC104443439, LOC104454096, Eucgr.K02585, LOC104437197, Eucgr.C02521, LOC104437599, LOC104438547, LOC104422271, Eucgr.C00319, LOC104420955, LOC104436429, LOC104433780, LOC104425654, LOC104419665, LOC104453601, LOC104453995, LOC104426624, LOC104429607, LOC104438409, LOC104438002, Eucgr.C00496,
LOC104439595, LOC104454509, LOC104435930, LOC104456462, LOC104422901, LOC104415974, LOC104448176, Eucgr.L02967, LOC104422026, LOC104444212, LOC104424687, LOC104426623, LOC104425251, LOC104426076, LOC104438516, LOC104449972, LOC104414134, LOC104447525, Eucgr.C00512, Eucgr.H01743, Eucgr.C04273, LOC104449407, Eucgr.C04269, LOC104457023, LOC104443860,
LOC104454232, LOC104414903, LOC104455414, LOC104416304, LOC104434577, LOC104419885, LOC104418669, LOC104440749, LOC104433338, LOC104452639, LOC104432959, LOC104423270, LOC104454665

Elongation (23):
LOC104427460, LOC104438065, LOC104414780, LOC104417155, LOC104445679, LOC104420921, Eucgr.L01338, LOC104449636, LOC104445308, LOC104453906, LOC104426005, LOC104449435, LOC104449920, Eucgr.J00105, Eucgr.G02786, LOC104454038, LOC104443496, LOC104436428, LOC104453454, LOC104453753, Eucgr.L02550, LOC104454050, LOC104434295

Termination (11):
LOC104417634, LOC104428692, LOC104453536, LOC104423888, Eucgr.L00648, LOC104450703, LOC104419290, LOC104438519, LOC104427952, LOC104435391, LOC104449459

Upstream pausing (1):
LOC104437081

MapMan bin: RNA biosynthesis > RNA polymerase II-dependent transcription
Identifier: 15.3
Parent bin: RNA biosynthesis
Child terms with annotated genes: RNA biosynthesis > RNA polymerase II-dependent transcription > RNA polymerase-II assembly and nuclear import (6); RNA biosynthesis > RNA polymerase II-dependent transcription > RNA polymerase-II phosphorylation/dephosphorylation (11); RNA biosynthesis > RNA polymerase II-dependent transcription > transcription initiation (31); RNA biosynthesis > RNA polymerase II-dependent transcription > transcription co-activation (88); RNA biosynthesis > RNA polymerase II-dependent transcription > transcription elongation (23); RNA biosynthesis > RNA polymerase II-dependent transcription > transcription termination (11); RNA biosynthesis > RNA polymerase II-dependent transcription > upstream transcription pausing (1)
